Organism: Chenopodium quinoa
Source: MapMan bin assignment (PLAZA 5.0)

Genes assigned to this bin (2):
- LOC110714621 (uncharacterized LOC110714621)
- LOC110725210 (uncharacterized LOC110725210)

MapMan bin: Nucleotide metabolism > deoxynucleotides > salvage pathway > multisubstrate deoxyribonucleoside kinase (TK2)
Identifier: 6.3.2.2
Parent bin: Nucleotide metabolism > deoxynucleotides > salvage pathway
